EMBL GEMs Desulfovibrio mexicanus DSM 13116: Inorganic Ion Transport and Metabolism
Organism: Desulfovibrio mexicanus DSM 13116
29 reactions and 15 genes.
The model file names no subsystems; reactions are grouped by the subsystem or pathway that their identifiers have in BiGG, VMH, KEGG or MetaCyc, so a group may be only a fragment of its pathway.

1. Chloride transport out via proton antiport (2:1) (periplasm) (CLt3_2pp)
   H+ [cytosol] + 2 Chloride [periplasm] → 2 Chloride [cytosol] + H+ [periplasm]
   Genes: WP_089271973.1

2. Fe-enterobactin transport via ABC system (periplasm) (FEENTERabcpp), EC 3.6.3.34
   ATP [cytosol] + H2O [cytosol] + Fe-enterobactin [periplasm] → ADP [cytosol] + Fe-enterobactin [cytosol] + H+ [cytosol] + Phosphate [cytosol]

3. Fe-enterobactin reduction (Fe(III)-unloading) (FEENTERR1)
   Flavin adenine dinucleotide reduced + 2 Fe-enterobactin → 2 Enterochelin + Flavin adenine dinucleotide oxidized + 2 Fe2+ + 2 H+  (cytosol)

4. Iron (Fe+2) transport out via proton antiport (periplasm) (FE2t3pp)
   Fe2+ [cytosol] + H+ [periplasm] → H+ [cytosol] + Fe2+ [periplasm]
   Genes: WP_089274966.1

5. Iron (II) transport via ABC system (periplasm) (FE2abcpp)
   ATP [cytosol] + H2O [cytosol] + Fe2+ [periplasm] → ADP [cytosol] + Fe2+ [cytosol] + H+ [cytosol] + Phosphate [cytosol]
   Genes: WP_089271598.1 or WP_089272771.1 or WP_089273992.1

6. Iron (+2) transport in via permease (no H+) (FE2tpp)
   Fe2+ [periplasm] → Fe2+ [cytosol]
   Genes: WP_089272006.1

7. Enterochelin transport (secretion periplasm) (FEENTERtex)
   Enterochelin [periplasm] + H+ [periplasm] → H+ [cytosol] + Enterochelin [extracellular space]

8. Magnesium (Mg+2) ABC transporter (ubtake, periplasm) (MG2uabcpp), EC 3.6.3.2
   ATP [cytosol] + H2O [cytosol] + Magnesium [periplasm] → ADP [cytosol] + H+ [cytosol] + Magnesium [cytosol] + Phosphate [cytosol]
   Genes: WP_089275326.1

9. Sodium proton antiporter (H:NA is 2) (periplasm) (NAt3_2pp)
   Sodium [cytosol] + 2 H+ [periplasm] → 2 H+ [cytosol] + Sodium [periplasm]
   Genes: WP_089273407.1

10. Ammonia reversible transport (periplasm) (NH4tpp)
   Ammonium [periplasm] ⇌ Ammonium [cytosol]
   Genes: none (spontaneous)

11. Nickle (Ni+2) transport out via proton antiport (periplasm) (NI2t3pp)
   Nickel [cytosol] + H+ [periplasm] → H+ [cytosol] + Nickel [periplasm]
   Genes: WP_089274966.1

12. Phosphate reversible transport via symport (periplasm) (PIt2rpp)
   H+ [periplasm] + Phosphate [periplasm] ⇌ H+ [cytosol] + Phosphate [cytosol]
   Genes: WP_089270930.1

13. Salmochelin S4 Fe III transport via ABC system periplasm (SALCHS4FEabcpp)
   ATP [cytosol] + H2O [cytosol] + Salmochelin-S4-Fe-III [periplasm] → ADP [cytosol] + H+ [cytosol] + Phosphate [cytosol] + Salmochelin-S4-Fe-III [cytosol]

14. Salmochelin S4 Fe III reduction Fe III unloading (SALCHS4FER1)
   Flavin adenine dinucleotide reduced + 2 Salmochelin-S4-Fe-III → Flavin adenine dinucleotide oxidized + 2 Fe2+ + 2 H+ + 2 Salmochelin-S4  (cytosol)

15. Salmochelin S4 transport secretion periplasm (SALCHS4tex)
   H+ [periplasm] + Salmochelin-S4 [periplasm] → H+ [cytosol] + Salmochelin-S4 [extracellular space]

16. Sulfate transport in via proton symport (periplasm to cytoplasm) (SO4t2pp)
   H+ [periplasm] + Sulfate [periplasm] → H+ [cytosol] + Sulfate [cytosol]

17. Cadmium (Cd+2) transport out via proton antiport (periplasm) (CD2t3pp)
   Cadmium [cytosol] + H+ [periplasm] → H+ [cytosol] + Cadmium [periplasm]
   Genes: WP_089274966.1

18. Cadmium (+2) transport in via permease (no H+) (CD2tpp)
   Cadmium [periplasm] → Cadmium [cytosol]
   Genes: WP_089272006.1

19. Cobalt (Co+2) transport out via proton antiport (periplasm) (COBALT2t3pp)
   Co2+ [cytosol] + H+ [periplasm] → H+ [cytosol] + Co2+ [periplasm]
   Genes: WP_089274966.1

20. Cobalt transport in via permease (no H+) (COBALT2tpp)
   Co2+ [periplasm] → Co2+ [cytosol]
   Genes: WP_089272006.1

21. Copper (Cu+2) ABC transporter (periplasm) (CU2abcpp), EC 3.6.3.4
   ATP [cytosol] + Cu2+ [cytosol] + H2O [cytosol] → ADP [cytosol] + H+ [cytosol] + Phosphate [cytosol] + Cu2+ [periplasm]
   Genes: WP_089274183.1

22. Copper transport in via permease (no H+) (CU2tpp)
   Cu2+ [periplasm] → Cu2+ [cytosol]
   Genes: WP_089272006.1

23. Potassium transport in via proton symport (periplasm) (Kt2pp)
   H+ [periplasm] + Potassium [periplasm] → H+ [cytosol] + Potassium [cytosol]
   Genes: WP_089275351.1

24. Potassium transport out via proton antiport (periplasm) (Kt3pp)
   Potassium [cytosol] + H+ [periplasm] → H+ [cytosol] + Potassium [periplasm]
   Genes: WP_089272326.1

25. Manganese (Mn+2) transport out via proton antiport (periplasm) (MN2t3pp)
   Mn2+ [cytosol] + H+ [periplasm] → H+ [cytosol] + Mn2+ [periplasm]
   Genes: WP_089274966.1

26. Manganese transport in via permease (no H+) (MN2tpp)
   Mn2+ [periplasm] → Mn2+ [cytosol]
   Genes: WP_089272006.1

27. Zinc (Zn+2) transport out via proton antiport (periplasm) (ZN2t3pp)
   Zinc [cytosol] + H+ [periplasm] → H+ [cytosol] + Zinc [periplasm]
   Genes: WP_089274966.1

28. Zinc transport in via permease (no H+) (ZN2tpp)
   Zinc [periplasm] → Zinc [cytosol]
   Genes: WP_089272006.1

29. Zinc (Zn+2) transport via ABC system (periplasm) (ZNabcpp), EC 3.6.3.5
   ATP [cytosol] + H2O [cytosol] + Zinc [periplasm] → ADP [cytosol] + H+ [cytosol] + Phosphate [cytosol] + Zinc [cytosol]
   Genes: WP_089272942.1 and WP_089275401.1 and WP_089275426.1

Genes: WP_089274966.1, WP_089272006.1, WP_089271973.1, WP_089274183.1, WP_089271598.1, WP_089272771.1, WP_089273992.1, WP_089275351.1, WP_089272326.1, WP_089275326.1, WP_089273407.1, WP_089270930.1, WP_089272942.1, WP_089275401.1, WP_089275426.1